LPS lipid A biosynthesis in Niveispirillum lacus

Class: Bacterial outer membrane biogenesis. Proteins placed by automatic annotation (unreviewed entries).

Member: glucosamine-1-phosphate N-acetyltransferase (EC 2.3.1.157); UDP-N-acetylglucosamine diphosphorylase (EC 2.7.7.23). Genes: glmU (CHU95_14825, A0A255YWQ9)
  alpha-D-glucosamine 1-phosphate + acetyl-CoA = N-acetyl-alpha-D-glucosamine 1-phosphate + CoA + H(+) [RHEA:13725]
  N-acetyl-alpha-D-glucosamine 1-phosphate + UTP + H(+) = UDP-N-acetyl-alpha-D-glucosamine + diphosphate [RHEA:13509]
Member: UDP-3-O-(3-hydroxymyristoyl)glucosamine N-acyltransferase (EC 2.3.1.191). Genes: lpxD (CHU95_13900, A0A255YW68)
  a UDP-3-O-[(3R)-3-hydroxyacyl]-alpha-D-glucosamine + a (3R)-hydroxyacyl-[ACP] = a UDP-2-N,3-O-bis[(3R)-3-hydroxyacyl]-alpha-D-glucosamine + holo-[ACP] + H(+) [RHEA:53836]
Member: lipid-A-disaccharide synthase (EC 2.4.1.182). Genes: lpxB (CHU95_13920, A0A255YWD5)
  a lipid X + a UDP-2-N,3-O-bis[(3R)-3-hydroxyacyl]-alpha-D-glucosamine = a lipid A disaccharide + UDP + H(+) [RHEA:67828]
